Vitamin B2 metabolism in Nesterenkonia massiliensis NP1
Subsystem of AGORA2 Nesterenkonia massiliensis NP1, a genome-scale metabolic model of Nesterenkonia massiliensis NP1, version 2.01. It holds 10 reactions and 9 genes.
Reactions are grouped by the subsystem they have in other AGORA2 strains.

- D-ribulose 5-phosphate(2-) → 3,4-dihydroxy-2-butanone 4-phosphate + Formate + H+ in the cytoplasm. 3,4-Dihydroxy-2-butanone-4-phosphate synthase (EC 4.1.99.12), encoded by TX78_RS01355 and TX78_RS01355.
- 4-(1-D-Ribitylamino)-5-aminouracil + 3,4-dihydroxy-2-butanone 4-phosphate → 6,7-Dimethyl-8-(1-D-ribityl)lumazine + 2 H2O + phosphate in the cytoplasm. riboflavin synthase (EC 2.5.1.9), encoded by TX78_RS01350.
- 4 Fe2+ + 4 H+ + O2 → 4 Fe3+ + 2 H2O in the cytoplasm. Ferroxidase (EC 1.16.3.1), encoded by TX78_RS08285.
- GTP + 3 H2O → 2,5-Diamino-6-hydroxy-4-(5-phosphoribosylamino)-pyrimidine + Formate + 2 H+ + Diphosphate in the cytoplasm. GTP cyclohydrolase II (EC 3.5.4.25), encoded by TX78_RS01355.
- 2,5-Diamino-6-hydroxy-4-(5-phosphoribosylamino)-pyrimidine + H2O + H+ → 5-Amino-6-(5-phosphoribosylamino)uracil + Ammonium in the cytoplasm. diaminohydroxyphosphoribosylaminopyrimidine deaminase (EC 3.5.4.26), encoded by TX78_RS01360 and TX78_RS01360.
- 5-Amino-6-(5-phosphoribosylamino)uracil + H+ + NADPH → 5-Amino-6-(5-phosphoribitylamino)uracil + NADP+ in the cytoplasm. 5-amino-6-(5-phosphoribosylamino)uracil reductase (EC 1.1.1.193), encoded by TX78_RS01360.
- ATP + GTP → AMP + Guanosine 3-diphosphate 5-triphosphate + H+ in the cytoplasm. GTP diphosphokinase (EC 2.7.6.5), encoded by TX78_RS06590 or TX78_RS12895.
- H2O + NMN → phosphate + N-Ribosylnicotinamide in the cytoplasm. 5-Nucleotidase (dTMP) (EC 3.1.3.35, 3.1.3.5, 3.1.3.89), encoded by TX78_RS02310 or TX78_RS00995.
- ATP + Riboflavin → ADP + FMN + H+ in the cytoplasm. Riboflavin Kinase (EC 2.7.1.26), encoded by TX78_RS05365 and TX78_RS05365.
- ATP + FMN + H+ → FAD + Diphosphate in the cytoplasm. FMN Adenylyltransferase (EC 2.7.7.2), encoded by TX78_RS05365 and TX78_RS05365.

Genes: TX78_RS01360, TX78_RS01355, TX78_RS08285, TX78_RS05365, TX78_RS06590, TX78_RS12895, TX78_RS02310, TX78_RS00995, TX78_RS01350